A KEGG organism pathway
Organism: Candidatus Minimicrobia naudis (Prokaryotes > Bacteria > Bacteria incertae sedis > Minimicrobia)
Projected from a reference pathway through KEGG orthologs, so not all of it need apply to this organism.
Only part of this genome's gene assignments is listed here.

Reactions:
Ammonia <=> Carbamoyl phosphate. ATP + Ammonia + HCO3- <=> ADP + Carbamoyl phosphate + H2O (R00150, EC 2.7.2.2). Catalysed by carbamate kinase: arcC (KOY48_05155).

The pathway described above: Arginine biosynthesis - Candidatus Minimicrobia naudis
KEGG pathway mnd00220
Class: Metabolism > Amino acid metabolism
